16bestgem Saccharina latissima FEMALE: NAD de novo biosynthesis I (from aspartate)
Organism: Saccharina latissima
5 reactions and 7 genes.

1. quinolinate synthase
   2-iminosuccinate + glycerone phosphate => 2 H2O + phosphate + quinolinate  (cytosol)
   Genes: S_latissima_F_contig864_16519_1

2. Nicotinate-nucleotide:pyrophosphate phosphoribosyltransferase
   5-phospho-α-D-ribose 1-diphosphate + quinolinate + 2 H+ => β-nicotinate D-ribonucleotide + diphosphate + CO2  (cytosol)
   Genes: (S_latissima_F_contig71_14946_1) or (S_latissima_F_contig613_13963_1)

3. nicotinate-nucleotide adenylyltransferase
   β-nicotinate D-ribonucleotide + ATP + H+ => nicotinate adenine dinucleotide + diphosphate  (cytosol)
   Genes: (S_latissima_F_contig2738_8534_1) or (S_latissima_F_contig1467_3374_1) or (S_latissima_F_contig255_7989_1)

4. Deamido-NAD+:L-glutamine amido-ligase (AMP-forming)
   ATP + nicotinate adenine dinucleotide + L-glutamine + H2O => H+ + L-glutamate + AMP + diphosphate + NAD+  (cytosol)
   Genes: S_latissima_F_contig125_1905_1

5. NAD+ synthase
   ammonium + ATP + nicotinate adenine dinucleotide => H+ + AMP + diphosphate + NAD+  (cytosol)
   Genes: S_latissima_F_contig125_1905_1